Organism: Homo sapiens
Evidence: text mining, prediction, high-throughput screens or automatic expansion of pathway diagrams; not curated as such by hand

Text-mined or predicted regulation:
CDK7 (Cyclin-dependent kinase 7) acts on [this gene product] [REACH; PMID 23737759, 28368408]
RPS6KA3 (Ribosomal protein S6 kinase alpha-3) acts on [this gene product] [NetworKIN, Sparser; PMID 17570479, 24136223]
ATR (Serine/threonine-protein kinase ATR) acts on [this gene product] [Sparser; PMID 20454618]
DIPK2A (Divergent protein kinase domain 2A) acts on [this gene product] [Sparser; PMID 12119358]
HEMGN (Hemogen) acts on [this gene product] [REACH; PMID 26910843]
HGF (Hepatocyte growth factor) acts on [this gene product] [Sparser; PMID 27138567]
HSPB1 (Heat shock protein beta-1) acts on [this gene product] [Sparser; PMID 20858736]
IFITM1 (Interferon-induced transmembrane protein 1) acts on [this gene product] [REACH; PMID 28411130]
MELK (Maternal embryonic leucine zipper kinase) acts on [this gene product] [REACH; PMID 31097688]
ZGPAT (Zinc finger CCCH-type with G patch domain-containing protein) acts on [this gene product] [REACH, Sparser; PMID 15001356]
Signalling regulators without a cited paper, each acts on [this gene product]: ABL1, JAK2, LYN, PTK6, SRC [Reactome]
NCOR1 (Nuclear receptor corepressor 1) induces transcription of [this gene product] [ExTRI; PMID 20466759, 20696891, 22253232, 24821727, 24821728]
NR0B2 (Nuclear receptor subfamily 0 group B member 2) represses transcription of [this gene product] [ExTRI, GEREDB; PMID 11502738, 14752053, 17074765, 19322021]
KAT5 (Histone acetyltransferase KAT5) induces transcription of [this gene product] [ExTRI; PMID 16601686, 17671089, 20351180]
KAT7 (Histone acetyltransferase KAT7) induces transcription of [this gene product] [ExTRI; PMID 12609999, 20123734, 22713239]
MBD2 (Methyl-CpG-binding domain protein 2) induces transcription of [this gene product] [ExTRI; PMID 19738071, 22241836, 22371483]
SSRP1 (FACT complex subunit SSRP1) induces transcription of [this gene product] [ExTRI; PMID 12374749, 15557281, 16410722]
TBPL1 (TATA box-binding protein-like 1) induces transcription of [this gene product] [ExTRI; PMID 22511763, 24835508, 8547219]
ZBTB7A (Zinc finger and BTB domain-containing protein 7A) represses transcription of [this gene product] [ExTRI, GEREDB; PMID 19244234, 19471103, 23658227]
AHR (Aryl hydrocarbon receptor) induces transcription of [this gene product] [ExTRI, GEREDB; PMID 12203118, 24431146]
HR (Lysine-specific demethylase hairless) induces transcription of [this gene product] [ExTRI; PMID 15003515, 17947333]
NCOR2 (Nuclear receptor corepressor 2) induces transcription of [this gene product] [ExTRI; PMID 24821727, 24821728]
TGFB1I1 (Transforming growth factor beta-1-induced transcript 1 protein) induces transcription of [this gene product] [ExTRI; PMID 14755691, 16141357]
ZBTB4 (Zinc finger and BTB domain-containing protein 4) represses transcription of [this gene product] [ExTRI, GEREDB; PMID 18451802, 19448668]
APEX1 (DNA repair nuclease/redox regulator APEX1) induces transcription of [this gene product] [ExTRI; PMID 23874636]
BHLHA15 (Class A basic helix-loop-helix protein 15) induces transcription of [this gene product] [ExTRI, GEREDB; PMID 18762186]
BMAL1 (Basic helix-loop-helix ARNT-like protein 1) induces transcription of [this gene product] [GEREDB; PMID 19351403]
GATA2 (Endothelial transcription factor GATA-2) induces transcription of [this gene product] [GEREDB, PAZAR, DoRothEA confidence D; PMID 12393444]
GLI1 (Transcription activator GLI1) represses transcription of [this gene product] [GEREDB; PMID 16322228]
GLI2 (Transcription activator GLI2) represses transcription of [this gene product] [TFactS, DoRothEA confidence D; PMID 14691458]
HMGA1 (High mobility group protein HMG-I/HMG-Y) induces transcription of [this gene product] [ExTRI; PMID 16341121]
HMGB2 (High mobility group protein B2) induces transcription of [this gene product] [ExTRI; PMID 11748232]
KCNIP3 (Calsenilin) induces transcription of [this gene product] [ExTRI; PMID 23187802]
KDM5A (Lysine-specific demethylase 5A) induces transcription of [this gene product] [ExTRI; PMID 23794145]
KDM5B (Lysine-specific demethylase 5B) induces transcription of [this gene product] [ExTRI; PMID 22371483]
MTA1 (Metastasis-associated protein MTA1) represses transcription of [this gene product] [ExTRI, GEREDB; PMID 20071335]
MYF6 (Myogenic factor 6) represses transcription of [this gene product] [GEREDB; PMID 17959144]
NCOA3 (Nuclear receptor coactivator 3) induces transcription of [this gene product] [ExTRI; PMID 20305690]
NEUROD6 (Neurogenic differentiation factor 6) induces transcription of [this gene product] [ExTRI, GEREDB; PMID 11782967]
NR1D1 (Nuclear receptor subfamily 1 group D member 1) represses transcription of [this gene product] [GEREDB; PMID 18086663]
NR3C2 (Mineralocorticoid receptor) induces transcription of [this gene product] [GEREDB; PMID 12969137]
SMAD5 (SMAD family member 5) induces transcription of [this gene product] [GEREDB; PMID 19819988]
SMAD6 (SMAD family member 6) represses transcription of [this gene product] [GEREDB; PMID 12464389]
TBPL2 (TATA box-binding protein-like 2) induces transcription of [this gene product] [ExTRI; PMID 19773351]
TCF21 (Transcription factor 21) represses transcription of [this gene product] [ExTRI, GEREDB; PMID 12493738]
TSC22D1 (TSC22 domain family protein 1) induces transcription of [this gene product] [ExTRI; PMID 12468551]
Transcription factors without a cited paper, each regulates transcription of [this gene product]: ARID2, BACH1, BRF2, KMT2A, NRF1, ZBED1, ZHX1, ZHX2, ZNF175 [ReMap, DoRothEA confidence D]; BHLHE40 [ARACNe-GTEx, ReMap, DoRothEA confidence C]; CXXC1, GTF2I, PIN1 [IntAct, DoRothEA confidence D]; FOXA1 [ENCODE-proximal, HOCOMOCO, JASPAR, PAZAR, DoRothEA confidence C]; FOXP2 [JASPAR, ReMap, DoRothEA confidence C]; GATA3 [PAZAR, DoRothEA confidence D]; POU2F2 [ENCODE-proximal]; ZNF263 [ENCODE-proximal, PAZAR, DoRothEA confidence D]
Phosphorylation at Ser15 by TP53 [Sparser; PMID 19597488, 19922265, 28433629]; [this gene product] [REACH; PMID 12767922]; TGFB1 [REACH; PMID 23741479]
Phosphorylation at Thr57 by CDK2 [REACH; PMID 20519948]; AKT1 [REACH; PMID 19440234]; CDK7 [REACH; PMID 28368408]
Phosphorylation at Tyr77 by ABL1 [Reactome]; LYN [Reactome]; PTK6 [Reactome]; SRC [Reactome]; JAK2 [Reactome]
Phosphorylation at Ser98 by CDK7 [REACH; PMID 28368408]; DYRK1B [PhosphoNetworks]
Phosphorylation at Ser114 by MAPK1 [REACH; PMID 20519948]; CDK2 [REACH; PMID 20519948]; ATR [Sparser; PMID 20454618]
Phosphorylation at Ser116 by RPS6KA3 [Sparser; PMID 24136223]
Phosphorylation at Ser130 by CDK7 [REACH; PMID 23737759, 28368408]; GSK3B [REACH; PMID 20519948]; [this gene product] [REACH, Reactome; PMID 25486476]; TGFB1 [BEL-Large-Corpus, RLIMS-P; PMID 12058028]; CCNB1 [REACH, RLIMS-P; PMID 27384476]; CDK5 [Sparser; PMID 31910742]; CDKN1B [Reactome]
Phosphorylation at Thr145 by [this gene product] [Sparser; PMID 34069970]; IFITM1 [REACH; PMID 28411130]; ZGPAT [REACH, Sparser; PMID 15001356]; DAPK1 [REACH; PMID 21914449]; HGF [Sparser; PMID 27138567]; DIPK2A [Sparser; PMID 12119358]; HSPB1 [Sparser; PMID 20858736]; DYRK1B [PhosphoNetworks]; AKT2 [Reactome]; AKT3 [Reactome]
Phosphorylation at Ser146 by HEMGN [REACH; PMID 26910843]; PRKCD [REACH, Sparser; PMID 22216119]; RPS6KA3 [Sparser; PMID 24136223]
Phosphorylation at Ser160 by PRKCA [PhosphoNetworks]; DYRK1B [PhosphoNetworks]

Target: CDKN1A
Identifier: P38936
Protein name: Cyclin-dependent kinase inhibitor 1